Cell cycle organisation > DNA replication > elongation
Arabidopsis thaliana, MapMan bin assignment (PLAZA 5.0)

Identifier: 13.2.3
Parent bin: Cell cycle organisation > DNA replication
Child terms with annotated genes: Cell cycle organisation > DNA replication > elongation > DNA polymerase alpha complex (4); Cell cycle organisation > DNA replication > elongation > DNA polymerase delta complex (4); Cell cycle organisation > DNA replication > elongation > DNA polymerase epsilon complex (4); Cell cycle organisation > DNA replication > elongation > DNA-tracking platform (7); Cell cycle organisation > DNA replication > elongation > single-stranded-DNA binding RPA complex (9)

Cell cycle organisation > DNA replication > elongation > DNA polymerase alpha complex (4):
POLA3, EMB2813, POLA2, ICU2

Cell cycle organisation > DNA replication > elongation > DNA polymerase delta complex (4):
AT5G63960 POLD2 POLD3 POLD4

Cell cycle organisation > DNA replication > elongation > DNA polymerase epsilon complex (4):
- DPB2 (DNA polymerase epsilon subunit B2)
- NF-YB11 (nuclear factor Y, subunit B11)
- TIL1 (DNA polymerase epsilon catalytic subunit)
- TIL2 (DNA polymerase epsilon catalytic subunit)

Cell cycle organisation > DNA replication > elongation > DNA-tracking platform (7):
- PCNA2 (proliferating cell nuclear antigen 2)
- RFC3
- RFC2 (replication factor C 2)
- PCNA1 (proliferating cellular nuclear antigen 1)
- RFC1 (replication factor C1)
- EMB2775 (ATPase family associated with various cellular activities (AAA))
- EMB1968 (ATPase family associated with various cellular activities (AAA))

Cell cycle organisation > DNA replication > elongation > single-stranded-DNA binding RPA complex (9):
AT3G52630, AT4G18590, AT4G19130, RPA1A, RPA2, RPA32B, RPA70B, RPA70C, RPA70D
